Glycerophospholipid metabolism in Komagataella phaffii GS115 (part 6 of 8)
Subsystem of ecModel_batch_improved (Yeast-Species-GEMs, ec_Komagataella_pastoris_GEM), a genome-scale metabolic model of Komagataella phaffii GS115. It holds 865 reactions and 35 genes.

- cardiolipin (1-16:1, 2-18:1, 3-18:1, 4-16:1) + 1-acylglycerophosphocholine (18:1) -> monolysocardiolipin (2-18:1, 3-18:1, 4-16:1) + phosphatidylcholine (1-18:1, 2-16:1) in the mitochondrial membrane. MLCL (2-18:1, 3-18:1, 4-16:1):PC (1-18:1, 2-16:1) acyltransferase, mitochondrial membrane (reversible) (EC 2.3.1.23), encoded by PAS_chr3_0845.
- monolysocardiolipin (2-18:1, 3-18:1, 4-16:1) + phosphatidylcholine (1-18:1, 2-16:1) -> cardiolipin (1-16:1, 2-18:1, 3-18:1, 4-16:1) + 1-acylglycerophosphocholine (18:1) in the mitochondrial membrane. MLCL (2-18:1, 3-18:1, 4-16:1):PC (1-18:1, 2-16:1) acyltransferase, mitochondrial membrane (EC 2.3.1.23), encoded by PAS_chr3_0845.
- cardiolipin (1-16:1, 2-18:1, 3-18:1, 4-16:1) + 1-acylglycerophosphocholine (16:0) -> monolysocardiolipin (1-16:1, 2-18:1, 4-16:1) + phosphatidylcholine (1-16:0, 2-18:1) in the mitochondrial membrane. MLCL (1-16:1, 2-18:1, 4-16:1):PC (1-16:0, 2-18:1) acyltransferase, mitochondrial membrane (reversible) (EC 2.3.1.23), encoded by PAS_chr3_0845.
- monolysocardiolipin (1-16:1, 2-18:1, 4-16:1) + phosphatidylcholine (1-16:1, 2-18:1) -> cardiolipin (1-16:1, 2-18:1, 3-18:1, 4-16:1) + 1-acylglycerophosphocholine (16:1) in the mitochondrial membrane. MLCL (1-16:1, 2-18:1, 4-16:1):PC (1-16:1, 2-18:1) acyltransferase, mitochondrial membrane (EC 2.3.1.23), encoded by PAS_chr3_0845.
- cardiolipin (1-16:1, 2-18:1, 3-18:1, 4-16:1) + 1-acylglycerophosphocholine (16:1) -> monolysocardiolipin (1-16:1, 2-18:1, 4-16:1) + phosphatidylcholine (1-16:1, 2-18:1) in the mitochondrial membrane. MLCL (1-16:1, 2-18:1, 4-16:1):PC (1-16:1, 2-18:1) acyltransferase, mitochondrial membrane (reversible) (EC 2.3.1.23), encoded by PAS_chr3_0845.
- monolysocardiolipin (1-16:1, 2-18:1, 4-16:1) + phosphatidylcholine (1-18:0, 2-18:1) -> cardiolipin (1-16:1, 2-18:1, 3-18:1, 4-16:1) + 1-acylglycerophosphocholine (18:0) in the mitochondrial membrane. MLCL (1-16:1, 2-18:1, 4-16:1):PC (1-18:0, 2-18:1) acyltransferase, mitochondrial membrane (EC 2.3.1.23), encoded by PAS_chr3_0845.
- cardiolipin (1-16:1, 2-18:1, 3-18:1, 4-16:1) + 1-acylglycerophosphocholine (18:0) -> monolysocardiolipin (1-16:1, 2-18:1, 4-16:1) + phosphatidylcholine (1-18:0, 2-18:1) in the mitochondrial membrane. MLCL (1-16:1, 2-18:1, 4-16:1):PC (1-18:0, 2-18:1) acyltransferase, mitochondrial membrane (reversible) (EC 2.3.1.23), encoded by PAS_chr3_0845.
- monolysocardiolipin (1-16:1, 2-18:1, 4-16:1) + phosphatidylcholine (1-18:1, 2-18:1) -> cardiolipin (1-16:1, 2-18:1, 3-18:1, 4-16:1) + 1-acylglycerophosphocholine (18:1) in the mitochondrial membrane. MLCL (1-16:1, 2-18:1, 4-16:1):PC (1-18:1, 2-18:1) acyltransferase, mitochondrial membrane (EC 2.3.1.23), encoded by PAS_chr3_0845.
- cardiolipin (1-16:1, 2-18:1, 3-18:1, 4-16:1) + 1-acylglycerophosphocholine (18:1) -> monolysocardiolipin (1-16:1, 2-18:1, 4-16:1) + phosphatidylcholine (1-18:1, 2-18:1) in the mitochondrial membrane. MLCL (1-16:1, 2-18:1, 4-16:1):PC (1-18:1, 2-18:1) acyltransferase, mitochondrial membrane (reversible) (EC 2.3.1.23), encoded by PAS_chr3_0845.
- monolysocardiolipin (2-18:1, 3-16:0, 4-16:1) + phosphatidylcholine (1-18:1, 2-18:1) -> 1-acylglycerophosphocholine (18:1) + cardiolipin (1-18:1, 2-18:1, 3-16:0, 4-16:1) in the mitochondrial membrane. MLCL (2-18:1, 3-16:0, 4-16:1):PC (1-18:1, 2-18:1) acyltransferase, mitochondrial membrane (EC 2.3.1.23), encoded by PAS_chr3_0845.
- cardiolipin (1-18:1, 2-16:1, 3-16:0, 4-16:1) + 1-acylglycerophosphocholine (18:1) -> monolysocardiolipin (2-16:1, 3-16:0, 4-16:1) + phosphatidylcholine (1-18:1, 2-18:1) in the mitochondrial membrane. MLCL (2-16:1, 3-16:0, 4-16:1):PC (1-18:1, 2-18:1) acyltransferase, mitochondrial membrane (reversible) (EC 2.3.1.23), encoded by PAS_chr3_0845.
- monolysocardiolipin (2-18:1, 3-16:1, 4-16:1) + phosphatidylcholine (1-18:1, 2-18:1) -> 1-acylglycerophosphocholine (18:1) + cardiolipin (1-18:1, 2-18:1, 3-16:1, 4-16:1) in the mitochondrial membrane. MLCL (2-18:1, 3-16:1, 4-16:1):PC (1-18:1, 2-18:1) acyltransferase, mitochondrial membrane (EC 2.3.1.23), encoded by PAS_chr3_0845.
- cardiolipin (1-18:1, 2-16:1, 3-16:0, 4-18:1) + 1-acylglycerophosphocholine (18:1) -> monolysocardiolipin (2-16:1, 3-16:0, 4-18:1) + phosphatidylcholine (1-18:1, 2-18:1) in the mitochondrial membrane. MLCL (2-16:1, 3-16:0, 4-18:1):PC (1-18:1, 2-18:1) acyltransferase, mitochondrial membrane (reversible) (EC 2.3.1.23), encoded by PAS_chr3_0845.
- monolysocardiolipin (2-18:1, 3-18:0, 4-16:1) + phosphatidylcholine (1-18:1, 2-18:1) -> 1-acylglycerophosphocholine (18:1) + cardiolipin (1-18:1, 2-18:1, 3-18:0, 4-16:1) in the mitochondrial membrane. MLCL (2-18:1, 3-18:0, 4-16:1):PC (1-18:1, 2-18:1) acyltransferase, mitochondrial membrane (EC 2.3.1.23), encoded by PAS_chr3_0845.
- cardiolipin (1-16:1, 2-18:1, 3-16:0, 4-16:1) + 1-acylglycerophosphocholine (18:1) -> monolysocardiolipin (2-18:1, 3-16:0, 4-16:1) + phosphatidylcholine (1-18:1, 2-16:1) in the mitochondrial membrane. MLCL (2-18:1, 3-16:0, 4-16:1):PC (1-18:1, 2-16:1) acyltransferase, mitochondrial membrane (reversible) (EC 2.3.1.23), encoded by PAS_chr3_0845.
- monolysocardiolipin (2-18:1, 3-16:0, 4-16:1) + phosphatidylcholine (1-16:1, 2-16:1) -> cardiolipin (1-16:1, 2-18:1, 3-16:0, 4-16:1) + 1-acylglycerophosphocholine (16:1) in the mitochondrial membrane. MLCL (2-18:1, 3-16:0, 4-16:1):PC (1-16:1, 2-16:1) acyltransferase, mitochondrial membrane (EC 2.3.1.23), encoded by PAS_chr3_0845.
- cardiolipin (1-16:1, 2-18:1, 3-16:0, 4-16:1) + 1-acylglycerophosphocholine (16:0) -> monolysocardiolipin (2-18:1, 3-16:0, 4-16:1) + phosphatidylcholine (1-16:0, 2-16:1) in the mitochondrial membrane. MLCL (2-18:1, 3-16:0, 4-16:1):PC (1-16:0, 2-16:1) acyltransferase, mitochondrial membrane (reversible) (EC 2.3.1.23), encoded by PAS_chr3_0845.
- monolysocardiolipin (2-18:1, 3-16:0, 4-16:1) + phosphatidylcholine (1-18:0, 2-16:1) -> cardiolipin (1-16:1, 2-18:1, 3-16:0, 4-16:1) + 1-acylglycerophosphocholine (18:0) in the mitochondrial membrane. MLCL (2-18:1, 3-16:0, 4-16:1):PC (1-18:0, 2-16:1) acyltransferase, mitochondrial membrane (EC 2.3.1.23), encoded by PAS_chr3_0845.
- cardiolipin (1-16:1, 2-18:1, 3-16:0, 4-16:1) + 1-acylglycerophosphocholine (16:1) -> monolysocardiolipin (2-18:1, 3-16:0, 4-16:1) + phosphatidylcholine (1-16:1, 2-16:1) in the mitochondrial membrane. MLCL (2-18:1, 3-16:0, 4-16:1):PC (1-16:1, 2-16:1) acyltransferase, mitochondrial membrane (reversible) (EC 2.3.1.23), encoded by PAS_chr3_0845.
- monolysocardiolipin (2-18:1, 3-16:0, 4-16:1) + phosphatidylcholine (1-18:1, 2-16:1) -> cardiolipin (1-16:1, 2-18:1, 3-16:0, 4-16:1) + 1-acylglycerophosphocholine (18:1) in the mitochondrial membrane. MLCL (2-18:1, 3-16:0, 4-16:1):PC (1-18:1, 2-16:1) acyltransferase, mitochondrial membrane (EC 2.3.1.23), encoded by PAS_chr3_0845.
- 1-acylglycerophosphocholine (18:1) + cardiolipin (1-18:1, 2-18:1, 3-16:0, 4-16:1) -> monolysocardiolipin (2-18:1, 3-16:0, 4-16:1) + phosphatidylcholine (1-18:1, 2-18:1) in the mitochondrial membrane. MLCL (2-18:1, 3-16:0, 4-16:1):PC (1-18:1, 2-18:1) acyltransferase, mitochondrial membrane (reversible) (EC 2.3.1.23), encoded by PAS_chr3_0845.
- monolysocardiolipin (2-18:1, 3-16:0, 4-16:1) + phosphatidylcholine (1-16:0, 2-18:1) -> 1-acylglycerophosphocholine (16:0) + cardiolipin (1-18:1, 2-18:1, 3-16:0, 4-16:1) in the mitochondrial membrane. MLCL (2-18:1, 3-16:0, 4-16:1):PC (1-16:0, 2-18:1) acyltransferase, mitochondrial membrane (EC 2.3.1.23), encoded by PAS_chr3_0845.
- 1-acylglycerophosphocholine (16:0) + cardiolipin (1-18:1, 2-18:1, 3-16:0, 4-16:1) -> monolysocardiolipin (2-18:1, 3-16:0, 4-16:1) + phosphatidylcholine (1-16:0, 2-18:1) in the mitochondrial membrane. MLCL (2-18:1, 3-16:0, 4-16:1):PC (1-16:0, 2-18:1) acyltransferase, mitochondrial membrane (reversible) (EC 2.3.1.23), encoded by PAS_chr3_0845.
- monolysocardiolipin (2-18:1, 3-16:0, 4-16:1) + phosphatidylcholine (1-16:1, 2-18:1) -> 1-acylglycerophosphocholine (16:1) + cardiolipin (1-18:1, 2-18:1, 3-16:0, 4-16:1) in the mitochondrial membrane. MLCL (2-18:1, 3-16:0, 4-16:1):PC (1-16:1, 2-18:1) acyltransferase, mitochondrial membrane (EC 2.3.1.23), encoded by PAS_chr3_0845.
- 1-acylglycerophosphocholine (16:1) + cardiolipin (1-18:1, 2-18:1, 3-16:0, 4-16:1) -> monolysocardiolipin (2-18:1, 3-16:0, 4-16:1) + phosphatidylcholine (1-16:1, 2-18:1) in the mitochondrial membrane. MLCL (2-18:1, 3-16:0, 4-16:1):PC (1-16:1, 2-18:1) acyltransferase, mitochondrial membrane (reversible) (EC 2.3.1.23), encoded by PAS_chr3_0845.
- monolysocardiolipin (2-18:1, 3-16:1, 4-16:1) + phosphatidylcholine (1-16:1, 2-18:1) -> 1-acylglycerophosphocholine (16:1) + cardiolipin (1-18:1, 2-18:1, 3-16:1, 4-16:1) in the mitochondrial membrane. MLCL (2-18:1, 3-16:1, 4-16:1):PC (1-16:1, 2-18:1) acyltransferase, mitochondrial membrane (EC 2.3.1.23), encoded by PAS_chr3_0845.
- 1-acylglycerophosphocholine (16:1) + cardiolipin (1-18:1, 2-18:1, 3-16:1, 4-16:1) -> monolysocardiolipin (2-18:1, 3-16:1, 4-16:1) + phosphatidylcholine (1-16:1, 2-18:1) in the mitochondrial membrane. MLCL (2-18:1, 3-16:1, 4-16:1):PC (1-16:1, 2-18:1) acyltransferase, mitochondrial membrane (reversible) (EC 2.3.1.23), encoded by PAS_chr3_0845.
- monolysocardiolipin (2-18:1, 3-16:1, 4-16:1) + phosphatidylcholine (1-16:0, 2-18:1) -> 1-acylglycerophosphocholine (16:0) + cardiolipin (1-18:1, 2-18:1, 3-16:1, 4-16:1) in the mitochondrial membrane. MLCL (2-18:1, 3-16:1, 4-16:1):PC (1-16:0, 2-18:1) acyltransferase, mitochondrial membrane (EC 2.3.1.23), encoded by PAS_chr3_0845.
- 1-acylglycerophosphocholine (16:0) + cardiolipin (1-18:1, 2-18:1, 3-16:1, 4-16:1) -> monolysocardiolipin (2-18:1, 3-16:1, 4-16:1) + phosphatidylcholine (1-16:0, 2-18:1) in the mitochondrial membrane. MLCL (2-18:1, 3-16:1, 4-16:1):PC (1-16:0, 2-18:1) acyltransferase, mitochondrial membrane (reversible) (EC 2.3.1.23), encoded by PAS_chr3_0845.
- monolysocardiolipin (2-18:1, 3-16:1, 4-16:1) + phosphatidylcholine (1-18:0, 2-18:1) -> 1-acylglycerophosphocholine (18:0) + cardiolipin (1-18:1, 2-18:1, 3-16:1, 4-16:1) in the mitochondrial membrane. MLCL (2-18:1, 3-16:1, 4-16:1):PC (1-18:0, 2-18:1) acyltransferase, mitochondrial membrane (EC 2.3.1.23), encoded by PAS_chr3_0845.
- 1-acylglycerophosphocholine (18:0) + cardiolipin (1-18:1, 2-18:1, 3-16:0, 4-16:1) -> monolysocardiolipin (2-18:1, 3-16:0, 4-16:1) + phosphatidylcholine (1-18:0, 2-18:1) in the mitochondrial membrane. MLCL (2-18:1, 3-16:0, 4-16:1):PC (1-18:0, 2-18:1) acyltransferase, mitochondrial membrane (reversible) (EC 2.3.1.23), encoded by PAS_chr3_0845.
- monolysocardiolipin (2-18:1, 3-18:0, 4-16:1) + phosphatidylcholine (1-18:0, 2-18:1) -> 1-acylglycerophosphocholine (18:0) + cardiolipin (1-18:1, 2-18:1, 3-18:0, 4-16:1) in the mitochondrial membrane. MLCL (2-18:1, 3-18:0, 4-16:1):PC (1-18:0, 2-18:1) acyltransferase, mitochondrial membrane (EC 2.3.1.23), encoded by PAS_chr3_0845.
- 1-acylglycerophosphocholine (18:0) + cardiolipin (1-18:1, 2-18:1, 3-16:1, 4-16:1) -> monolysocardiolipin (2-18:1, 3-16:1, 4-16:1) + phosphatidylcholine (1-18:0, 2-18:1) in the mitochondrial membrane. MLCL (2-18:1, 3-16:1, 4-16:1):PC (1-18:0, 2-18:1) acyltransferase, mitochondrial membrane (reversible) (EC 2.3.1.23), encoded by PAS_chr3_0845.
- monolysocardiolipin (2-18:1, 3-18:1, 4-16:1) + phosphatidylcholine (1-18:0, 2-18:1) -> 1-acylglycerophosphocholine (18:0) + cardiolipin (1-18:1, 2-18:1, 3-18:1, 4-16:1) in the mitochondrial membrane. MLCL (2-18:1, 3-18:1, 4-16:1):PC (1-18:0, 2-18:1) acyltransferase, mitochondrial membrane (EC 2.3.1.23), encoded by PAS_chr3_0845.
- cardiolipin (1-16:1, 2-18:1, 3-18:0, 4-16:1) + 1-acylglycerophosphocholine (18:0) -> monolysocardiolipin (2-18:1, 3-18:0, 4-16:1) + phosphatidylcholine (1-18:0, 2-16:1) in the mitochondrial membrane. MLCL (2-18:1, 3-18:0, 4-16:1):PC (1-18:0, 2-16:1) acyltransferase, mitochondrial membrane (reversible) (EC 2.3.1.23), encoded by PAS_chr3_0845.
- monolysocardiolipin (2-18:1, 3-18:0, 4-16:1) + phosphatidylcholine (1-16:0, 2-16:1) -> cardiolipin (1-16:1, 2-18:1, 3-18:0, 4-16:1) + 1-acylglycerophosphocholine (16:0) in the mitochondrial membrane. MLCL (2-18:1, 3-18:0, 4-16:1):PC (1-16:0, 2-16:1) acyltransferase, mitochondrial membrane (EC 2.3.1.23), encoded by PAS_chr3_0845.
- H2O + cardiolipin (1-16:1, 2-18:1, 3-18:0, 4-16:1) -> H+ + stearate + monolysocardiolipin (1-16:1, 2-18:1, 4-16:1) in the mitochondrial membrane. CL (1-16:1, 2-18:1, 3-18:0, 4-16:1) phospholipase (3-position), mitochondrial membrane (EC 3.5.1.-), encoded by PAS_chr2-1_0786.
- cardiolipin (1-16:1, 2-18:1, 3-18:0, 4-16:1) + 1-acylglycerophosphocholine (16:0) -> monolysocardiolipin (2-18:1, 3-18:0, 4-16:1) + phosphatidylcholine (1-16:0, 2-16:1) in the mitochondrial membrane. MLCL (2-18:1, 3-18:0, 4-16:1):PC (1-16:0, 2-16:1) acyltransferase, mitochondrial membrane (reversible) (EC 2.3.1.23), encoded by PAS_chr3_0845.
- monolysocardiolipin (2-18:1, 3-18:0, 4-16:1) + phosphatidylcholine (1-16:1, 2-16:1) -> cardiolipin (1-16:1, 2-18:1, 3-18:0, 4-16:1) + 1-acylglycerophosphocholine (16:1) in the mitochondrial membrane. MLCL (2-18:1, 3-18:0, 4-16:1):PC (1-16:1, 2-16:1) acyltransferase, mitochondrial membrane (EC 2.3.1.23), encoded by PAS_chr3_0845.
- cardiolipin (1-16:1, 2-18:1, 3-18:0, 4-16:1) + 1-acylglycerophosphocholine (16:1) -> monolysocardiolipin (2-18:1, 3-18:0, 4-16:1) + phosphatidylcholine (1-16:1, 2-16:1) in the mitochondrial membrane. MLCL (2-18:1, 3-18:0, 4-16:1):PC (1-16:1, 2-16:1) acyltransferase, mitochondrial membrane (reversible) (EC 2.3.1.23), encoded by PAS_chr3_0845.
- monolysocardiolipin (2-18:1, 3-18:0, 4-16:1) + phosphatidylcholine (1-18:0, 2-16:1) -> cardiolipin (1-16:1, 2-18:1, 3-18:0, 4-16:1) + 1-acylglycerophosphocholine (18:0) in the mitochondrial membrane. MLCL (2-18:1, 3-18:0, 4-16:1):PC (1-18:0, 2-16:1) acyltransferase, mitochondrial membrane (EC 2.3.1.23), encoded by PAS_chr3_0845.
- cardiolipin (1-16:1, 2-18:1, 3-18:0, 4-16:1) + 1-acylglycerophosphocholine (18:1) -> monolysocardiolipin (2-18:1, 3-18:0, 4-16:1) + phosphatidylcholine (1-18:1, 2-16:1) in the mitochondrial membrane. MLCL (2-18:1, 3-18:0, 4-16:1):PC (1-18:1, 2-16:1) acyltransferase, mitochondrial membrane (reversible) (EC 2.3.1.23), encoded by PAS_chr3_0845.
- monolysocardiolipin (2-18:1, 3-18:0, 4-16:1) + phosphatidylcholine (1-18:1, 2-16:1) -> cardiolipin (1-16:1, 2-18:1, 3-18:0, 4-16:1) + 1-acylglycerophosphocholine (18:1) in the mitochondrial membrane. MLCL (2-18:1, 3-18:0, 4-16:1):PC (1-18:1, 2-16:1) acyltransferase, mitochondrial membrane (EC 2.3.1.23), encoded by PAS_chr3_0845.
- 1-acylglycerophosphocholine (18:1) + cardiolipin (1-18:1, 2-18:1, 3-16:1, 4-16:1) -> monolysocardiolipin (2-18:1, 3-16:1, 4-16:1) + phosphatidylcholine (1-18:1, 2-18:1) in the mitochondrial membrane. MLCL (2-18:1, 3-16:1, 4-16:1):PC (1-18:1, 2-18:1) acyltransferase, mitochondrial membrane (reversible) (EC 2.3.1.23), encoded by PAS_chr3_0845.
- monolysocardiolipin (2-18:1, 3-18:1, 4-16:1) + phosphatidylcholine (1-18:1, 2-18:1) -> 1-acylglycerophosphocholine (18:1) + cardiolipin (1-18:1, 2-18:1, 3-18:1, 4-16:1) in the mitochondrial membrane. MLCL (2-18:1, 3-18:1, 4-16:1):PC (1-18:1, 2-18:1) acyltransferase, mitochondrial membrane (EC 2.3.1.23), encoded by PAS_chr3_0845.
- 1-acylglycerophosphocholine (18:1) + cardiolipin (1-18:1, 2-18:1, 3-18:0, 4-16:1) -> monolysocardiolipin (2-18:1, 3-18:0, 4-16:1) + phosphatidylcholine (1-18:1, 2-18:1) in the mitochondrial membrane. MLCL (2-18:1, 3-18:0, 4-16:1):PC (1-18:1, 2-18:1) acyltransferase, mitochondrial membrane (reversible) (EC 2.3.1.23), encoded by PAS_chr3_0845.
- monolysocardiolipin (2-18:1, 3-18:0, 4-16:1) + phosphatidylcholine (1-16:0, 2-18:1) -> 1-acylglycerophosphocholine (16:0) + cardiolipin (1-18:1, 2-18:1, 3-18:0, 4-16:1) in the mitochondrial membrane. MLCL (2-18:1, 3-18:0, 4-16:1):PC (1-16:0, 2-18:1) acyltransferase, mitochondrial membrane (EC 2.3.1.23), encoded by PAS_chr3_0845.
- 1-acylglycerophosphocholine (16:0) + cardiolipin (1-18:1, 2-18:1, 3-18:0, 4-16:1) -> monolysocardiolipin (2-18:1, 3-18:0, 4-16:1) + phosphatidylcholine (1-16:0, 2-18:1) in the mitochondrial membrane. MLCL (2-18:1, 3-18:0, 4-16:1):PC (1-16:0, 2-18:1) acyltransferase, mitochondrial membrane (reversible) (EC 2.3.1.23), encoded by PAS_chr3_0845.
- monolysocardiolipin (2-18:1, 3-18:0, 4-16:1) + phosphatidylcholine (1-16:1, 2-18:1) -> 1-acylglycerophosphocholine (16:1) + cardiolipin (1-18:1, 2-18:1, 3-18:0, 4-16:1) in the mitochondrial membrane. MLCL (2-18:1, 3-18:0, 4-16:1):PC (1-16:1, 2-18:1) acyltransferase, mitochondrial membrane (EC 2.3.1.23), encoded by PAS_chr3_0845.
- 1-acylglycerophosphocholine (16:1) + cardiolipin (1-18:1, 2-18:1, 3-18:0, 4-16:1) -> monolysocardiolipin (2-18:1, 3-18:0, 4-16:1) + phosphatidylcholine (1-16:1, 2-18:1) in the mitochondrial membrane. MLCL (2-18:1, 3-18:0, 4-16:1):PC (1-16:1, 2-18:1) acyltransferase, mitochondrial membrane (reversible) (EC 2.3.1.23), encoded by PAS_chr3_0845.
- monolysocardiolipin (2-18:1, 3-18:1, 4-16:1) + phosphatidylcholine (1-16:1, 2-18:1) -> 1-acylglycerophosphocholine (16:1) + cardiolipin (1-18:1, 2-18:1, 3-18:1, 4-16:1) in the mitochondrial membrane. MLCL (2-18:1, 3-18:1, 4-16:1):PC (1-16:1, 2-18:1) acyltransferase, mitochondrial membrane (EC 2.3.1.23), encoded by PAS_chr3_0845.
- 1-acylglycerophosphocholine (16:1) + cardiolipin (1-18:1, 2-18:1, 3-18:1, 4-16:1) -> monolysocardiolipin (2-18:1, 3-18:1, 4-16:1) + phosphatidylcholine (1-16:1, 2-18:1) in the mitochondrial membrane. MLCL (2-18:1, 3-18:1, 4-16:1):PC (1-16:1, 2-18:1) acyltransferase, mitochondrial membrane (reversible) (EC 2.3.1.23), encoded by PAS_chr3_0845.
- monolysocardiolipin (2-18:1, 3-18:1, 4-16:1) + phosphatidylcholine (1-16:0, 2-18:1) -> 1-acylglycerophosphocholine (16:0) + cardiolipin (1-18:1, 2-18:1, 3-18:1, 4-16:1) in the mitochondrial membrane. MLCL (2-18:1, 3-18:1, 4-16:1):PC (1-16:0, 2-18:1) acyltransferase, mitochondrial membrane (EC 2.3.1.23), encoded by PAS_chr3_0845.
- 1-acylglycerophosphocholine (16:0) + cardiolipin (1-18:1, 2-18:1, 3-18:1, 4-16:1) -> monolysocardiolipin (2-18:1, 3-18:1, 4-16:1) + phosphatidylcholine (1-16:0, 2-18:1) in the mitochondrial membrane. MLCL (2-18:1, 3-18:1, 4-16:1):PC (1-16:0, 2-18:1) acyltransferase, mitochondrial membrane (reversible) (EC 2.3.1.23), encoded by PAS_chr3_0845.
- monolysocardiolipin (2-18:1, 3-16:0, 4-18:1) + phosphatidylcholine (1-16:0, 2-18:1) -> 1-acylglycerophosphocholine (16:0) + cardiolipin (1-18:1, 2-18:1, 3-16:0, 4-18:1) in the mitochondrial membrane. MLCL (2-18:1, 3-16:0, 4-18:1):PC (1-16:0, 2-18:1) acyltransferase, mitochondrial membrane (EC 2.3.1.23), encoded by PAS_chr3_0845.
- cardiolipin (1-16:1, 2-18:1, 3-16:0, 4-18:1) + 1-acylglycerophosphocholine (16:0) -> monolysocardiolipin (2-18:1, 3-16:0, 4-18:1) + phosphatidylcholine (1-16:0, 2-16:1) in the mitochondrial membrane. MLCL (2-18:1, 3-16:0, 4-18:1):PC (1-16:0, 2-16:1) acyltransferase, mitochondrial membrane (reversible) (EC 2.3.1.23), encoded by PAS_chr3_0845.
- monolysocardiolipin (2-18:1, 3-16:0, 4-18:1) + phosphatidylcholine (1-16:0, 2-16:1) -> cardiolipin (1-16:1, 2-18:1, 3-16:0, 4-18:1) + 1-acylglycerophosphocholine (16:0) in the mitochondrial membrane. MLCL (2-18:1, 3-16:0, 4-18:1):PC (1-16:0, 2-16:1) acyltransferase, mitochondrial membrane (EC 2.3.1.23), encoded by PAS_chr3_0845.
- H2O + cardiolipin (1-16:1, 2-18:1, 3-16:0, 4-18:1) -> H+ + palmitate + monolysocardiolipin (1-16:1, 2-18:1, 4-18:1) in the mitochondrial membrane. CL (1-16:1, 2-18:1, 3-16:0, 4-18:1) phospholipase (3-position), mitochondrial membrane (EC 3.5.1.-), encoded by PAS_chr2-1_0786.
- monolysocardiolipin (1-16:1, 2-18:1, 4-18:1) + phosphatidylcholine (1-16:0, 2-16:1) -> cardiolipin (1-16:1, 2-18:1, 3-16:1, 4-18:1) + 1-acylglycerophosphocholine (16:0) in the mitochondrial membrane. MLCL (1-16:1, 2-18:1, 4-18:1):PC (1-16:0, 2-16:1) acyltransferase, mitochondrial membrane (EC 2.3.1.23), encoded by PAS_chr3_0845.
- cardiolipin (1-16:1, 2-18:1, 3-16:1, 4-18:1) + 1-acylglycerophosphocholine (16:0) -> monolysocardiolipin (2-18:1, 3-16:1, 4-18:1) + phosphatidylcholine (1-16:0, 2-16:1) in the mitochondrial membrane. MLCL (2-18:1, 3-16:1, 4-18:1):PC (1-16:0, 2-16:1) acyltransferase, mitochondrial membrane (reversible) (EC 2.3.1.23), encoded by PAS_chr3_0845.
- monolysocardiolipin (2-18:1, 3-16:1, 4-18:1) + phosphatidylcholine (1-16:0, 2-16:1) -> cardiolipin (1-16:1, 2-18:1, 3-16:1, 4-18:1) + 1-acylglycerophosphocholine (16:0) in the mitochondrial membrane. MLCL (2-18:1, 3-16:1, 4-18:1):PC (1-16:0, 2-16:1) acyltransferase, mitochondrial membrane (EC 2.3.1.23), encoded by PAS_chr3_0845.
- cardiolipin (1-16:1, 2-18:1, 3-16:1, 4-18:1) + 1-acylglycerophosphocholine (16:1) -> monolysocardiolipin (2-18:1, 3-16:1, 4-18:1) + phosphatidylcholine (1-16:1, 2-16:1) in the mitochondrial membrane. MLCL (2-18:1, 3-16:1, 4-18:1):PC (1-16:1, 2-16:1) acyltransferase, mitochondrial membrane (reversible) (EC 2.3.1.23), encoded by PAS_chr3_0845.
- monolysocardiolipin (2-18:1, 3-16:1, 4-18:1) + phosphatidylcholine (1-16:1, 2-16:1) -> cardiolipin (1-16:1, 2-18:1, 3-16:1, 4-18:1) + 1-acylglycerophosphocholine (16:1) in the mitochondrial membrane. MLCL (2-18:1, 3-16:1, 4-18:1):PC (1-16:1, 2-16:1) acyltransferase, mitochondrial membrane (EC 2.3.1.23), encoded by PAS_chr3_0845.
- cardiolipin (1-16:1, 2-18:1, 3-16:1, 4-18:1) + 1-acylglycerophosphocholine (18:0) -> monolysocardiolipin (2-18:1, 3-16:1, 4-18:1) + phosphatidylcholine (1-18:0, 2-16:1) in the mitochondrial membrane. MLCL (2-18:1, 3-16:1, 4-18:1):PC (1-18:0, 2-16:1) acyltransferase, mitochondrial membrane (reversible) (EC 2.3.1.23), encoded by PAS_chr3_0845.
- monolysocardiolipin (2-18:1, 3-16:1, 4-18:1) + phosphatidylcholine (1-18:0, 2-16:1) -> cardiolipin (1-16:1, 2-18:1, 3-16:1, 4-18:1) + 1-acylglycerophosphocholine (18:0) in the mitochondrial membrane. MLCL (2-18:1, 3-16:1, 4-18:1):PC (1-18:0, 2-16:1) acyltransferase, mitochondrial membrane (EC 2.3.1.23), encoded by PAS_chr3_0845.
- cardiolipin (1-16:1, 2-18:1, 3-16:1, 4-18:1) + 1-acylglycerophosphocholine (18:1) -> monolysocardiolipin (2-18:1, 3-16:1, 4-18:1) + phosphatidylcholine (1-18:1, 2-16:1) in the mitochondrial membrane. MLCL (2-18:1, 3-16:1, 4-18:1):PC (1-18:1, 2-16:1) acyltransferase, mitochondrial membrane (reversible) (EC 2.3.1.23), encoded by PAS_chr3_0845.
- monolysocardiolipin (2-18:1, 3-16:1, 4-18:1) + phosphatidylcholine (1-18:1, 2-16:1) -> cardiolipin (1-16:1, 2-18:1, 3-16:1, 4-18:1) + 1-acylglycerophosphocholine (18:1) in the mitochondrial membrane. MLCL (2-18:1, 3-16:1, 4-18:1):PC (1-18:1, 2-16:1) acyltransferase, mitochondrial membrane (EC 2.3.1.23), encoded by PAS_chr3_0845.
- cardiolipin (1-16:1, 2-18:1, 3-16:1, 4-18:1) + 1-acylglycerophosphocholine (16:0) -> monolysocardiolipin (1-16:1, 2-18:1, 4-18:1) + phosphatidylcholine (1-16:0, 2-16:1) in the mitochondrial membrane. MLCL (1-16:1, 2-18:1, 4-18:1):PC (1-16:0, 2-16:1) acyltransferase, mitochondrial membrane (reversible) (EC 2.3.1.23), encoded by PAS_chr3_0845.
- monolysocardiolipin (1-16:1, 2-18:1, 4-18:1) + phosphatidylcholine (1-16:1, 2-16:1) -> cardiolipin (1-16:1, 2-18:1, 3-16:1, 4-18:1) + 1-acylglycerophosphocholine (16:1) in the mitochondrial membrane. MLCL (1-16:1, 2-18:1, 4-18:1):PC (1-16:1, 2-16:1) acyltransferase, mitochondrial membrane (EC 2.3.1.23), encoded by PAS_chr3_0845.
- cardiolipin (1-16:1, 2-18:1, 3-16:1, 4-18:1) + 1-acylglycerophosphocholine (16:1) -> monolysocardiolipin (1-16:1, 2-18:1, 4-18:1) + phosphatidylcholine (1-16:1, 2-16:1) in the mitochondrial membrane. MLCL (1-16:1, 2-18:1, 4-18:1):PC (1-16:1, 2-16:1) acyltransferase, mitochondrial membrane (reversible) (EC 2.3.1.23), encoded by PAS_chr3_0845.
- monolysocardiolipin (1-16:1, 2-18:1, 4-18:1) + phosphatidylcholine (1-18:0, 2-16:1) -> cardiolipin (1-16:1, 2-18:1, 3-16:1, 4-18:1) + 1-acylglycerophosphocholine (18:0) in the mitochondrial membrane. MLCL (1-16:1, 2-18:1, 4-18:1):PC (1-18:0, 2-16:1) acyltransferase, mitochondrial membrane (EC 2.3.1.23), encoded by PAS_chr3_0845.
- cardiolipin (1-16:1, 2-18:1, 3-16:1, 4-18:1) + 1-acylglycerophosphocholine (18:0) -> monolysocardiolipin (1-16:1, 2-18:1, 4-18:1) + phosphatidylcholine (1-18:0, 2-16:1) in the mitochondrial membrane. MLCL (1-16:1, 2-18:1, 4-18:1):PC (1-18:0, 2-16:1) acyltransferase, mitochondrial membrane (reversible) (EC 2.3.1.23), encoded by PAS_chr3_0845.
- monolysocardiolipin (1-16:1, 2-18:1, 4-18:1) + phosphatidylcholine (1-18:1, 2-16:1) -> cardiolipin (1-16:1, 2-18:1, 3-16:1, 4-18:1) + 1-acylglycerophosphocholine (18:1) in the mitochondrial membrane. MLCL (1-16:1, 2-18:1, 4-18:1):PC (1-18:1, 2-16:1) acyltransferase, mitochondrial membrane (EC 2.3.1.23), encoded by PAS_chr3_0845.
- cardiolipin (1-16:1, 2-18:1, 3-16:1, 4-18:1) + 1-acylglycerophosphocholine (18:1) -> monolysocardiolipin (1-16:1, 2-18:1, 4-18:1) + phosphatidylcholine (1-18:1, 2-16:1) in the mitochondrial membrane. MLCL (1-16:1, 2-18:1, 4-18:1):PC (1-18:1, 2-16:1) acyltransferase, mitochondrial membrane (reversible) (EC 2.3.1.23), encoded by PAS_chr3_0845.
- monolysocardiolipin (1-16:1, 2-18:1, 4-18:1) + phosphatidylcholine (1-16:0, 2-18:1) -> 1-acylglycerophosphocholine (16:0) + cardiolipin (1-16:1, 2-18:1, 3-18:1, 4-18:1) in the mitochondrial membrane. MLCL (1-16:1, 2-18:1, 4-18:1):PC (1-16:0, 2-18:1) acyltransferase, mitochondrial membrane (EC 2.3.1.23), encoded by PAS_chr3_0845.
- 1-acylglycerophosphocholine (16:0) + cardiolipin (1-18:1, 2-18:1, 3-16:0, 4-18:1) -> monolysocardiolipin (2-18:1, 3-16:0, 4-18:1) + phosphatidylcholine (1-16:0, 2-18:1) in the mitochondrial membrane. MLCL (2-18:1, 3-16:0, 4-18:1):PC (1-16:0, 2-18:1) acyltransferase, mitochondrial membrane (reversible) (EC 2.3.1.23), encoded by PAS_chr3_0845.
- monolysocardiolipin (2-18:1, 3-16:0, 4-18:1) + phosphatidylcholine (1-16:1, 2-16:1) -> cardiolipin (1-16:1, 2-18:1, 3-16:0, 4-18:1) + 1-acylglycerophosphocholine (16:1) in the mitochondrial membrane. MLCL (2-18:1, 3-16:0, 4-18:1):PC (1-16:1, 2-16:1) acyltransferase, mitochondrial membrane (EC 2.3.1.23), encoded by PAS_chr3_0845.
- cardiolipin (1-16:1, 2-18:1, 3-16:0, 4-18:1) + 1-acylglycerophosphocholine (16:1) -> monolysocardiolipin (2-18:1, 3-16:0, 4-18:1) + phosphatidylcholine (1-16:1, 2-16:1) in the mitochondrial membrane. MLCL (2-18:1, 3-16:0, 4-18:1):PC (1-16:1, 2-16:1) acyltransferase, mitochondrial membrane (reversible) (EC 2.3.1.23), encoded by PAS_chr3_0845.
- monolysocardiolipin (2-18:1, 3-16:0, 4-18:1) + phosphatidylcholine (1-18:0, 2-16:1) -> cardiolipin (1-16:1, 2-18:1, 3-16:0, 4-18:1) + 1-acylglycerophosphocholine (18:0) in the mitochondrial membrane. MLCL (2-18:1, 3-16:0, 4-18:1):PC (1-18:0, 2-16:1) acyltransferase, mitochondrial membrane (EC 2.3.1.23), encoded by PAS_chr3_0845.
- cardiolipin (1-16:1, 2-18:1, 3-16:0, 4-18:1) + 1-acylglycerophosphocholine (18:0) -> monolysocardiolipin (2-18:1, 3-16:0, 4-18:1) + phosphatidylcholine (1-18:0, 2-16:1) in the mitochondrial membrane. MLCL (2-18:1, 3-16:0, 4-18:1):PC (1-18:0, 2-16:1) acyltransferase, mitochondrial membrane (reversible) (EC 2.3.1.23), encoded by PAS_chr3_0845.
- monolysocardiolipin (2-18:1, 3-16:0, 4-18:1) + phosphatidylcholine (1-18:1, 2-16:1) -> cardiolipin (1-16:1, 2-18:1, 3-16:0, 4-18:1) + 1-acylglycerophosphocholine (18:1) in the mitochondrial membrane. MLCL (2-18:1, 3-16:0, 4-18:1):PC (1-18:1, 2-16:1) acyltransferase, mitochondrial membrane (EC 2.3.1.23), encoded by PAS_chr3_0845.
- cardiolipin (1-16:1, 2-18:1, 3-16:0, 4-18:1) + 1-acylglycerophosphocholine (18:1) -> monolysocardiolipin (2-18:1, 3-16:0, 4-18:1) + phosphatidylcholine (1-18:1, 2-16:1) in the mitochondrial membrane. MLCL (2-18:1, 3-16:0, 4-18:1):PC (1-18:1, 2-16:1) acyltransferase, mitochondrial membrane (reversible) (EC 2.3.1.23), encoded by PAS_chr3_0845.
- monolysocardiolipin (2-18:1, 3-16:0, 4-18:1) + phosphatidylcholine (1-16:1, 2-18:1) -> 1-acylglycerophosphocholine (16:1) + cardiolipin (1-18:1, 2-18:1, 3-16:0, 4-18:1) in the mitochondrial membrane. MLCL (2-18:1, 3-16:0, 4-18:1):PC (1-16:1, 2-18:1) acyltransferase, mitochondrial membrane (EC 2.3.1.23), encoded by PAS_chr3_0845.
- 1-acylglycerophosphocholine (16:1) + cardiolipin (1-18:1, 2-18:1, 3-16:0, 4-18:1) -> monolysocardiolipin (2-18:1, 3-16:0, 4-18:1) + phosphatidylcholine (1-16:1, 2-18:1) in the mitochondrial membrane. MLCL (2-18:1, 3-16:0, 4-18:1):PC (1-16:1, 2-18:1) acyltransferase, mitochondrial membrane (reversible) (EC 2.3.1.23), encoded by PAS_chr3_0845.
- monolysocardiolipin (2-18:1, 3-16:0, 4-18:1) + phosphatidylcholine (1-18:0, 2-18:1) -> 1-acylglycerophosphocholine (18:0) + cardiolipin (1-18:1, 2-18:1, 3-16:0, 4-18:1) in the mitochondrial membrane. MLCL (2-18:1, 3-16:0, 4-18:1):PC (1-18:0, 2-18:1) acyltransferase, mitochondrial membrane (EC 2.3.1.23), encoded by PAS_chr3_0845.
- 1-acylglycerophosphocholine (18:0) + cardiolipin (1-18:1, 2-18:1, 3-18:0, 4-16:1) -> monolysocardiolipin (2-18:1, 3-18:0, 4-16:1) + phosphatidylcholine (1-18:0, 2-18:1) in the mitochondrial membrane. MLCL (2-18:1, 3-18:0, 4-16:1):PC (1-18:0, 2-18:1) acyltransferase, mitochondrial membrane (reversible) (EC 2.3.1.23), encoded by PAS_chr3_0845.
- monolysocardiolipin (2-18:1, 3-16:1, 4-18:1) + phosphatidylcholine (1-18:0, 2-18:1) -> 1-acylglycerophosphocholine (18:0) + cardiolipin (1-18:1, 2-18:1, 3-16:1, 4-18:1) in the mitochondrial membrane. MLCL (2-18:1, 3-16:1, 4-18:1):PC (1-18:0, 2-18:1) acyltransferase, mitochondrial membrane (EC 2.3.1.23), encoded by PAS_chr3_0845.
- 1-acylglycerophosphocholine (18:0) + cardiolipin (1-18:1, 2-18:1, 3-18:1, 4-16:1) -> monolysocardiolipin (2-18:1, 3-18:1, 4-16:1) + phosphatidylcholine (1-18:0, 2-18:1) in the mitochondrial membrane. MLCL (2-18:1, 3-18:1, 4-16:1):PC (1-18:0, 2-18:1) acyltransferase, mitochondrial membrane (reversible) (EC 2.3.1.23), encoded by PAS_chr3_0845.
- monolysocardiolipin (1-16:0, 2-16:1, 4-16:1) + phosphatidylcholine (1-18:0, 2-18:1) -> cardiolipin (1-16:0, 2-16:1, 3-18:1, 4-16:1) + 1-acylglycerophosphocholine (18:0) in the mitochondrial membrane. MLCL (1-16:0, 2-16:1, 4-16:1):PC (1-18:0, 2-18:1) acyltransferase, mitochondrial membrane (EC 2.3.1.23), encoded by PAS_chr3_0845.
- H2O + cardiolipin (1-16:0, 2-16:1, 3-18:1, 4-16:1) -> H+ + palmitate + monolysocardiolipin (2-16:1, 3-18:1, 4-16:1) in the mitochondrial membrane. CL (1-16:0, 2-16:1, 3-18:1, 4-16:1) phospholipase (1-position), mitochondrial membrane (EC 3.5.1.-), encoded by PAS_chr2-1_0786.
- cardiolipin (1-16:0, 2-16:1, 3-18:1, 4-16:1) + 1-acylglycerophosphocholine (16:0) -> monolysocardiolipin (1-16:0, 2-16:1, 4-16:1) + phosphatidylcholine (1-16:0, 2-18:1) in the mitochondrial membrane. MLCL (1-16:0, 2-16:1, 4-16:1):PC (1-16:0, 2-18:1) acyltransferase, mitochondrial membrane (reversible) (EC 2.3.1.23), encoded by PAS_chr3_0845.
- monolysocardiolipin (1-16:0, 2-16:1, 4-16:1) + phosphatidylcholine (1-16:0, 2-16:1) -> cardiolipin (1-16:0, 2-16:1, 3-16:1, 4-16:1) + 1-acylglycerophosphocholine (16:0) in the mitochondrial membrane. MLCL (1-16:0, 2-16:1, 4-16:1):PC (1-16:0, 2-16:1) acyltransferase, mitochondrial membrane (EC 2.3.1.23), encoded by PAS_chr3_0845.
- H2O + cardiolipin (1-16:0, 2-16:1, 3-16:1, 4-16:1) -> H+ + palmitate + monolysocardiolipin (2-16:1, 3-16:1, 4-16:1) in the mitochondrial membrane. CL (1-16:0, 2-16:1, 3-16:1, 4-16:1) phospholipase (1-position), mitochondrial membrane (EC 3.5.1.-), encoded by PAS_chr2-1_0786.
- cardiolipin (1-16:0, 2-16:1, 3-16:1, 4-16:1) + 1-acylglycerophosphocholine (16:0) -> monolysocardiolipin (1-16:0, 2-16:1, 4-16:1) + phosphatidylcholine (1-16:0, 2-16:1) in the mitochondrial membrane. MLCL (1-16:0, 2-16:1, 4-16:1):PC (1-16:0, 2-16:1) acyltransferase, mitochondrial membrane (reversible) (EC 2.3.1.23), encoded by PAS_chr3_0845.
- monolysocardiolipin (1-16:0, 2-16:1, 4-16:1) + phosphatidylcholine (1-16:1, 2-16:1) -> cardiolipin (1-16:0, 2-16:1, 3-16:1, 4-16:1) + 1-acylglycerophosphocholine (16:1) in the mitochondrial membrane. MLCL (1-16:0, 2-16:1, 4-16:1):PC (1-16:1, 2-16:1) acyltransferase, mitochondrial membrane (EC 2.3.1.23), encoded by PAS_chr3_0845.
- cardiolipin (1-16:0, 2-16:1, 3-16:1, 4-16:1) + 1-acylglycerophosphocholine (16:1) -> monolysocardiolipin (1-16:0, 2-16:1, 4-16:1) + phosphatidylcholine (1-16:1, 2-16:1) in the mitochondrial membrane. MLCL (1-16:0, 2-16:1, 4-16:1):PC (1-16:1, 2-16:1) acyltransferase, mitochondrial membrane (reversible) (EC 2.3.1.23), encoded by PAS_chr3_0845.
- monolysocardiolipin (1-16:0, 2-16:1, 4-16:1) + phosphatidylcholine (1-18:0, 2-16:1) -> cardiolipin (1-16:0, 2-16:1, 3-16:1, 4-16:1) + 1-acylglycerophosphocholine (18:0) in the mitochondrial membrane. MLCL (1-16:0, 2-16:1, 4-16:1):PC (1-18:0, 2-16:1) acyltransferase, mitochondrial membrane (EC 2.3.1.23), encoded by PAS_chr3_0845.
- cardiolipin (1-16:0, 2-16:1, 3-16:1, 4-16:1) + 1-acylglycerophosphocholine (18:0) -> monolysocardiolipin (1-16:0, 2-16:1, 4-16:1) + phosphatidylcholine (1-18:0, 2-16:1) in the mitochondrial membrane. MLCL (1-16:0, 2-16:1, 4-16:1):PC (1-18:0, 2-16:1) acyltransferase, mitochondrial membrane (reversible) (EC 2.3.1.23), encoded by PAS_chr3_0845.
- monolysocardiolipin (1-16:0, 2-16:1, 4-16:1) + phosphatidylcholine (1-18:1, 2-16:1) -> cardiolipin (1-16:0, 2-16:1, 3-16:1, 4-16:1) + 1-acylglycerophosphocholine (18:1) in the mitochondrial membrane. MLCL (1-16:0, 2-16:1, 4-16:1):PC (1-18:1, 2-16:1) acyltransferase, mitochondrial membrane (EC 2.3.1.23), encoded by PAS_chr3_0845.
- cardiolipin (1-16:0, 2-16:1, 3-16:1, 4-16:1) + 1-acylglycerophosphocholine (18:1) -> monolysocardiolipin (1-16:0, 2-16:1, 4-16:1) + phosphatidylcholine (1-18:1, 2-16:1) in the mitochondrial membrane. MLCL (1-16:0, 2-16:1, 4-16:1):PC (1-18:1, 2-16:1) acyltransferase, mitochondrial membrane (reversible) (EC 2.3.1.23), encoded by PAS_chr3_0845.